Exopolysaccharide biosynthesis - Mycetohabitans rhizoxinica
KEGG pathway brh00543
Organism: Mycetohabitans rhizoxinica (Prokaryotes > Bacteria > Betaproteobacteria > Mycetohabitans)
Projected from a reference pathway through KEGG orthologs, so not all of it need apply to this organism.
Class: Metabolism > Glycan biosynthesis and metabolism

Extracellular polysaccharides or exopolysaccharides (EPS) are diverse macromolecules synthesized by microorganisms and secreted into the surrounding environment. Major parts of biofilms for bacterial communities are formed by exopolysaccharides, such as colonic acid, alginate, Psl polysaccharide, poly-N-acetyl-glucosamine and vibrio polysaccharide. Other examples of EPSs include amylovoran and stewartan in plant-pathogenic bacteria, as well as industrially used xanthan.

[Genes]
  RBRH_03965: Serine acetyltransferase (EC 2.3.1.30) [K00640; EC 2.3.1.30]
